A KEGG organism pathway
Organism: Moritella yayanosii (Prokaryotes > Bacteria > other Gammaproteobacteria > Moritella)
Projected from a reference pathway through KEGG orthologs, so not all of it need apply to this organism.

Reactions:
L-Ornithine <=> D-Ornithine (R00672, EC 5.1.1.12). Catalysed by ornithine racemase: MORIYA_3470.
Links L-Aspartate 4-semialdehyde and L-2,4-Diaminobutanoate. L-Glutamate + L-Aspartate 4-semialdehyde <=> 2-Oxoglutarate + L-2,4-Diaminobutanoate (R06977, EC 2.6.1.76). Catalysed by diaminobutyrate-2-oxoglutarate transaminase: rhbA (MORIYA_0604).
Links L-2,4-Diaminobutanoate and 1,3-Diaminopropane. L-2,4-Diaminobutanoate <=> 1,3-Diaminopropane + CO2 (R07650, EC 4.1.1.86). Catalysed by L-2,4-diaminobutyrate decarboxylase: ddc (MORIYA_0601).

This pathway is Biosynthesis of various siderophores - Moritella yayanosii.
KEGG pathway mya00975
Class: Metabolism > Biosynthesis of other secondary metabolites
